RNA processing > pre-mRNA splicing > spliceosome-associated non-snRNP MOS4-associated complex (MAC) > associated components > component ISY1/MAC8
Acer truncatum, MapMan bin assignment (PLAZA 5.0)

Identifier: 16.2.5.2.4
Parent bin: RNA processing > pre-mRNA splicing > spliceosome-associated non-snRNP MOS4-associated complex (MAC) > associated components

Genes assigned to this bin (2):
- Atru.chr10.136
- Atru.chr9.1310
